Organism: Zoysia japonica ssp. nagirizaki
Source: MapMan bin assignment (PLAZA 5.0)

Writer component BMI1 (4):
Zjn_sc00088.1.g02080.1.sm.mkhc, Zjn_sc00065.1.g01970.1.sm.mkhc, Zjn_sc00019.1.g02500.1.sm.mkhc, Zjn_sc00013.1.g03920.1.sm.mkhc

Writer component RING1 (4):
Zjn_sc00009.1.g09590.1.sm.mkhc Zjn_sc00012.1.g08150.1.sm.mkhc Zjn_sc00027.1.g05820.1.sm.mkhc Zjn_sc00040.1.g02420.1.sm.mkhc

LHP1-regulatory component ELP1 (1):
Zjn_sc00127.1.g00670.1.sm.mk

MapMan bin: Chromatin organisation > post-translational histone modification > PRC1 bifunctional histone ubiquitination and methylation reader complex > core components
Identifier: 12.3.6.1
Parent bin: Chromatin organisation > post-translational histone modification > PRC1 bifunctional histone ubiquitination and methylation reader complex
Child terms with annotated genes: Chromatin organisation > post-translational histone modification > PRC1 bifunctional histone ubiquitination and methylation reader complex > core components > modification writer component BMI1 (4); Chromatin organisation > post-translational histone modification > PRC1 bifunctional histone ubiquitination and methylation reader complex > core components > modification writer component RING1 (4); Chromatin organisation > post-translational histone modification > PRC1 bifunctional histone ubiquitination and methylation reader complex > core components > LHP1-regulatory component ELP1 (1)
